Ubiquinone and other terpenoid-quinone biosynthesis - Capricornis sumatraensis (Sumatran serow)
KEGG pathway csum00130
Organism: Capricornis sumatraensis (Sumatran serow) (Eukaryotes > Animals > Mammals > Artiodactyla)
Projected from a reference pathway through KEGG orthologs, so not all of it need apply to this organism.
Class: Metabolism > Metabolism of cofactors and vitamins

[Ubiquinone biosynthesis, eukaryotes, 4-hydroxybenzoate + polyprenyl-PP => ubiquinone (module M00128, complete in this genome)]
Step 1: 4-Hydroxybenzoate + all-trans-Polyprenyl diphosphate => 4-Hydroxy-3-polyprenylbenzoate. all-trans-Polyprenyl diphosphate + 4-Hydroxybenzoate <=> 4-Hydroxy-3-polyprenylbenzoate + Diphosphate (R05000, EC 2.5.1.39). Catalysed by 4-hydroxybenzoate polyprenyltransferase: COQ2 (138082183).
Step 2: 4-Hydroxy-3-polyprenylbenzoate => 3,4-Dihydroxy-5-polyprenylbenzoate. 4-Hydroxy-3-polyprenylbenzoate + 2 Reduced [2Fe-2S] ferredoxin + Oxygen + 2 H+ <=> 3,4-Dihydroxy-5-polyprenylbenzoate + 2 Oxidized [2Fe-2S] ferredoxin + H2O (R08770, EC 1.14.15.45). Catalysed by 4-hydroxy-3-polyprenylbenzoate 5-hydroxylase / 2-methoxy-6-polyprenylphenol 4-hydroxylase: COQ6 (138073738).
Step 3: 3,4-Dihydroxy-5-polyprenylbenzoate => 3-Methoxy-4-hydroxy-5-polyprenylbenzoate. 3,4-Dihydroxy-5-polyprenylbenzoate + S-Adenosyl-L-methionine <=> 3-Methoxy-4-hydroxy-5-polyprenylbenzoate + S-Adenosyl-L-homocysteine (R08771, EC 2.1.1.114). Catalysed by polyprenyldihydroxybenzoate methyltransferase / 3-demethylubiquinol 3-O-methyltransferase: COQ3 (138089819).
Step 4: 3-Methoxy-4-hydroxy-5-polyprenylbenzoate => 2-Polyprenyl-6-methoxyphenol. 3-Methoxy-4-hydroxy-5-polyprenylbenzoate <=> 2-Polyprenyl-6-methoxyphenol + CO2 (R08772, EC 4.1.1.130). Catalysed by 4-hydroxy-3-methoxy-5-polyprenylbenzoate decarboxylase: COQ4 (138086176).
Step 5: 2-Polyprenyl-6-methoxyphenol => 2-Methoxy-6-all-trans-polyprenyl-1,4-benzoquinol. 2-Polyprenyl-6-methoxyphenol + 2 Reduced [2Fe-2S] ferredoxin + Oxygen + 2 H+ <=> 2-Methoxy-6-all-trans-polyprenyl-1,4-benzoquinol + 2 Oxidized [2Fe-2S] ferredoxin + H2O (R13426, EC 1.14.15.46). Catalysed by 4-hydroxy-3-polyprenylbenzoate 5-hydroxylase / 2-methoxy-6-polyprenylphenol 4-hydroxylase: COQ6.
Step 6: 2-Methoxy-6-all-trans-polyprenyl-1,4-benzoquinol => 5-Methoxy-2-methyl-3-(all-trans-polyprenyl)benzene-1,4-diol. S-Adenosyl-L-methionine + 2-Methoxy-6-all-trans-polyprenyl-1,4-benzoquinol <=> S-Adenosyl-L-homocysteine + 5-Methoxy-2-methyl-3-(all-trans-polyprenyl)benzene-1,4-diol (R09737, EC 2.1.1.201). Catalysed by 2-methoxy-6-polyprenyl-1,4-benzoquinol methylase: COQ5 (138093838).
Step 7: 5-Methoxy-2-methyl-3-(all-trans-polyprenyl)benzene-1,4-diol <=> 2-Polyprenyl-3-methyl-6-methoxy-1,4-benzoquinone. Reaction R13456. No gene is listed for this step.
Step 8: 2-Polyprenyl-3-methyl-6-methoxy-1,4-benzoquinone => 2-Polyprenyl-3-methyl-5-hydroxy-6-methoxy-1,4-benzoquinone. 2-Polyprenyl-3-methyl-6-methoxy-1,4-benzoquinone + NADH + Oxygen <=> 2-Polyprenyl-3-methyl-5-hydroxy-6-methoxy-1,4-benzoquinone + NAD+ + H2O (R13408, EC 1.14.13.253). Catalysed by 3-demethoxyubiquinone 3-hydroxylase (NADH): COQ7 (138076455).
Step 9: 2-Polyprenyl-3-methyl-5-hydroxy-6-methoxy-1,4-benzoquinone <=> Ubiquinone. 2-Polyprenyl-3-methyl-5-hydroxy-6-methoxy-1,4-benzoquinone + S-Adenosyl-L-methionine <=> Ubiquinone + S-Adenosyl-L-homocysteine (R08781, EC 2.1.1.64). Catalysed by polyprenyldihydroxybenzoate methyltransferase / 3-demethylubiquinol 3-O-methyltransferase: COQ3.

[Further reactions]
- Phylloquinol => Vitamin K1 epoxide. Gla protein + Vitamin K1 epoxide + H2O <=> Gla protein precursor + Phylloquinol + CO2 + Oxygen (R05144, EC 4.1.1.90). Catalysed by vitamin K-dependent gamma-carboxylase: GGCX (138082305).
- Vitamin K1 epoxide => Phylloquinone. Phylloquinone + Oxidized dithiothreitol + H2O <=> Vitamin K1 epoxide + Dithiothreitol (R03511, EC 1.17.4.4). Catalysed by vitamin-K-epoxide reductase (warfarin-sensitive): VKORC1 (138075356), VKORC1L1 (138075556).
- Phylloquinone => Phylloquinol. Phylloquinone + NADH + H+ <=> Phylloquinol + NAD+ (R03816, EC 1.6.5.2). Catalysed by NAD(P)H dehydrogenase (quinone): NQO1 (138096241).
- Menaquinol => 2,3-Epoxymenaquinone. 2,3-Epoxymenaquinone + Gla protein + H2O <=> Menaquinol + Gla protein precursor + CO2 + Oxygen (R09991, EC 4.1.1.90). Catalysed by vitamin K-dependent gamma-carboxylase: GGCX.
- 2,3-Epoxymenaquinone => Menaquinone. 2,3-Epoxymenaquinone + Dithiothreitol <=> Menaquinone + Oxidized dithiothreitol + H2O (R09992, EC 1.17.4.4). Catalysed by vitamin-K-epoxide reductase (warfarin-sensitive): VKORC1, VKORC1L1.
- Menaquinone => Menaquinol. Menaquinone + H+ + NADH <=> Menaquinol + NAD+ (R02964, EC 1.6.5.2). Catalysed by NAD(P)H dehydrogenase (quinone): NQO1.
- L-Tyrosine => 3-(4-Hydroxyphenyl)pyruvate. L-Tyrosine + 2-Oxoglutarate <=> 3-(4-Hydroxyphenyl)pyruvate + L-Glutamate (R00734, EC 2.6.1.5). Catalysed by tyrosine aminotransferase: TAT (138095845).
- 2-Hexaprenyl-3-methyl-5-hydroxy-6-methoxy-1,4-benzoquinone => Ubiquinone. 2-Hexaprenyl-3-methyl-5-hydroxy-6-methoxy-1,4-benzoquinone + S-Adenosyl-L-methionine <=> Ubiquinone-6 + S-Adenosyl-L-homocysteine (R02175, EC 2.1.1.64). Catalysed by polyprenyldihydroxybenzoate methyltransferase / 3-demethylubiquinol 3-O-methyltransferase: COQ3.
- S-Adenosyl-L-methionine + 3-Demethylubiquinone-9 <=> S-Adenosyl-L-homocysteine + Ubiquinone-9 (R07235, EC 2.1.1.64). Catalysed by polyprenyldihydroxybenzoate methyltransferase / 3-demethylubiquinol 3-O-methyltransferase: COQ3.
- 2-Polyprenyl-6-methoxyphenol + Oxygen <=> 2-Polyprenyl-6-methoxy-1,4-benzoquinone + H2O (R08773, EC 1.14.13.-). Catalysed by 4-hydroxy-3-polyprenylbenzoate 5-hydroxylase / 2-methoxy-6-polyprenylphenol 4-hydroxylase: COQ6.
- 2-Polyprenyl-6-methoxy-1,4-benzoquinone + S-Adenosyl-L-methionine <=> 2-Polyprenyl-3-methyl-6-methoxy-1,4-benzoquinone + S-Adenosyl-L-homocysteine (R08774). Catalysed by 2-methoxy-6-polyprenyl-1,4-benzoquinol methylase: COQ5.

[Modules complete in this genome]
- Ubiquinone biosynthesis, eukaryotes, 4-hydroxybenzoate + polyprenyl-PP => ubiquinone (M00128)
